Organism: Oryza sativa Indica Group

Inferred computationally, by protein orthology, from the curated rice pathway; names of forms and residue numbers follow that pathway's proteins.

Steps (the source gives no order):

Step 1. Degradation of isopentenyladenine
H+ + H2O + FAD + isopentenyladenine -> FADH2 + 3-methyl-2-butenal + Adenine
Compartment: endoplasmic reticulum lumen
Catalysed by: CKX3 (BGIOSGA037012), cytokinin dehydrogenase activity (EC 1.5.99.12)
Where:
  isopentenyladenine = N(6)-dimethylallyladenine
  3-methyl-2-butenal = 3-methylbut-2-enal

Step 2. Degradation of trans-zeatin
H+ + H2O + FAD + trans-zeatin -> FADH2 + Adenine + 3-methyl-4-trans-hydroxy-2-butenal
Compartment: endoplasmic reticulum lumen
Follows, from another pathway: Trans-zeatin biosynthesis

Step 3. Degradation of trans-zeatin riboside
H+ + H2O + FAD + trans-zeatin riboside -> FADH2 + adenosine + 3-methyl-4-trans-hydroxy-2-butenal
Compartment: endoplasmic reticulum lumen
Where:
  trans-zeatin riboside = 9-ribosyl-trans-zeatin

Members (1): BGIOSGA037012

Pathway: Regulation of lemma joint development and leaf angle by cytokinin
Plant Reactome R-OSI-9828944; GO: gravitropism (GO:0009630)

Parent pathway: Shoot gravitropism: development, growth, and architecture of shoot in response to gravity